MapMan bin: Protein biosynthesis > ribosome biogenesis > small ribosomal subunit (SSU) > SSU processome > pre-40S ribosomal subunit nuclear assembly > UtpA module
Species: Allium sativum
Database: MapMan bin assignment (PLAZA 5.0)
Identifier: 17.1.3.2.1.2
Parent bin: Protein biosynthesis > ribosome biogenesis > small ribosomal subunit (SSU) > SSU processome > pre-40S ribosomal subunit nuclear assembly
Child terms with annotated genes: Protein biosynthesis > ribosome biogenesis > small ribosomal subunit (SSU) > SSU processome > pre-40S ribosomal subunit nuclear assembly > UtpA module > assembly factor (UTP4/PCN) (5); Protein biosynthesis > ribosome biogenesis > small ribosomal subunit (SSU) > SSU processome > pre-40S ribosomal subunit nuclear assembly > UtpA module > assembly factor (UTP10) (1); Protein biosynthesis > ribosome biogenesis > small ribosomal subunit (SSU) > SSU processome > pre-40S ribosomal subunit nuclear assembly > UtpA module > assembly factor (SWA1) (3)

Protein biosynthesis > ribosome biogenesis > small ribosomal subunit (SSU) > SSU processome > pre-40S ribosomal subunit nuclear assembly > UtpA module > assembly factor (UTP4/PCN) (5):
Asa3G02052, Asa6G01799, Asa5G04650, Asa5G00832, Asa8G04880

Protein biosynthesis > ribosome biogenesis > small ribosomal subunit (SSU) > SSU processome > pre-40S ribosomal subunit nuclear assembly > UtpA module > assembly factor (UTP10) (1):
- Asa1G00699

Protein biosynthesis > ribosome biogenesis > small ribosomal subunit (SSU) > SSU processome > pre-40S ribosomal subunit nuclear assembly > UtpA module > assembly factor (SWA1) (3):
- Asa2G06336
- Asa2G06338
- Asa7G06470
